EMBL GEMs Psychrilyobacter atlanticus DSM 19335: Transport
Organism: Psychrilyobacter atlanticus DSM 19335
72 reactions and 99 genes.
The model file names no subsystems; reactions are grouped by the subsystem or pathway that their identifiers have in BiGG, VMH, KEGG or MetaCyc, so a group may be only a fragment of its pathway.

1. 2 Phosphoglycolate transport inout via proton symport
   H+ [extracellular space] + 2-Phosphoglycolate [extracellular space] <-> 2-Phosphoglycolate [cytosol] + H+ [cytosol]

2. 3  AMP transport inout via proton symport
   3'-AMP [extracellular space] + H+ [extracellular space] <-> H+ [cytosol] + 3'-AMP [cytosol]

3. 3  CMP transport in via proton symport
   3'-cmp [extracellular space] + H+ [extracellular space] <-> H+ [cytosol] + 3'-cmp [cytosol]

4. Guanosine 3  phsophate transport inout via proton symport
   3'-GMP [extracellular space] + H+ [extracellular space] <-> H+ [cytosol] + 3'-GMP [cytosol]

5. 3  UMP transport in via proton symport
   3'-UMP [extracellular space] + H+ [extracellular space] <-> H+ [cytosol] + 3'-UMP [cytosol]

6. 5 Methylthio D ribose transport inout via proton symport
   5-Methylthio-D-ribose [extracellular space] + H+ [extracellular space] <-> 5-Methylthio-D-ribose [cytosol] + H+ [cytosol]

7. L arabinitol transport via passive diffusion
   L Arabinitol [extracellular space] <-> L Arabinitol [cytosol]

8. N-Acetyl-D-glucosamine transport via PEP:Pyr PTS
   Phosphoenolpyruvate [cytosol] + N-Acetyl-D-glucosamine [extracellular space] -> N-Acetyl-D-glucosamine 6-phosphate [cytosol] + Pyruvate [cytosol]
   Genes: (WP_028855860.1 and WP_028855861.1 and WP_084140796.1) or (WP_028855860.1 and WP_028855861.1 and WP_028856662.1 and WP_028857578.1)

9. L-arabinose transport via ABC system, EC 3.6.3.17
   ATP [cytosol] + H2O [cytosol] + L-Arabinose [extracellular space] -> ADP [cytosol] + L-Arabinose [cytosol] + H+ [cytosol] + Phosphate [cytosol]
   Genes: WP_028856176.1 or (WP_028856176.1 and WP_028856178.1 and WP_037029271.1)

10. L aspartate reversible transport via proton symport
   L-Aspartate [extracellular space] + H+ [extracellular space] <-> L-Aspartate [cytosol] + H+ [cytosol]
   Genes: WP_028857428.1

11. Cadmium transport out via ABC system, EC 3.6.3.46
   ATP [cytosol] + Cadmium [cytosol] + H2O [cytosol] -> ADP [cytosol] + H+ [cytosol] + Phosphate [cytosol] + Cadmium [extracellular space]
   Genes: WP_028855790.1

12. Cadminum transport out via antiport
   Cadmium [cytosol] + H+ [extracellular space] + Potassium [extracellular space] -> H+ [cytosol] + Potassium [cytosol] + Cadmium [extracellular space]
   Genes: WP_051251876.1

13. Copper export via ATPase, EC 3.6.3.4
   ATP [cytosol] + Cu2+ [cytosol] + H2O [cytosol] -> ADP [cytosol] + H+ [cytosol] + Phosphate [cytosol] + Cu2+ [extracellular space]
   Genes: WP_084140833.1

14. D-alanine transport via proton symport
   D-Alanine [extracellular space] + H+ [extracellular space] <-> D-Alanine [cytosol] + H+ [cytosol]
   Genes: WP_028856501.1 or WP_051251629.1 or WP_051251634.1 or WP_051251646.1

15. Dodecanoate transport via proton symport
   Dodecanoate (n-C12:0) [periplasm] + H+ [periplasm] -> Dodecanoate (n-C12:0) [cytosol] + H+ [cytosol]

16. Dextrin transport in via proton symport
   H+ [extracellular space] + Dextrin [extracellular space] -> H+ [cytosol] + Dextrin [cytosol]

17. Dipeptide transport via ABC system  cgly
   ATP [cytosol] + H2O [cytosol] + Cys-Gly [extracellular space] -> ADP [cytosol] + Cys-Gly [cytosol] + H+ [cytosol] + Phosphate [cytosol]
   Genes: WP_028856466.1 and WP_028856546.1 and WP_028856547.1 and WP_028856548.1

18. Ethanolamine transport inout via proton symport
   Ethanolamine [extracellular space] + H+ [extracellular space] -> Ethanolamine [cytosol] + H+ [cytosol]
   Genes: WP_028856792.1

19. Ethanesulfonate transport via ABC system
   ATP [cytosol] + H2O [cytosol] + Ethanesulfonate [extracellular space] -> ADP [cytosol] + H+ [cytosol] + Phosphate [cytosol] + Ethanesulfonate [cytosol]
   Genes: WP_028856070.1 and WP_028856362.1 and WP_028856364.1

20. Iron (II) transport via ABC system
   ATP [cytosol] + H2O [cytosol] + Fe2+ [extracellular space] -> ADP [cytosol] + Fe2+ [cytosol] + H+ [cytosol] + Phosphate [cytosol]
   Genes: WP_028855352.1 or WP_028855435.1 or (WP_028855351.1 and WP_028855352.1)

21. Iron (III) transport via ABC system, EC 3.6.3.30
   ATP [cytosol] + H2O [cytosol] + Fe3+ [extracellular space] -> ADP [cytosol] + Fe3+ [cytosol] + H+ [cytosol] + Phosphate [cytosol]
   Genes: (WP_028855519.1 and WP_028855559.1 and WP_028855561.1) or (WP_028855519.1 and WP_028855561.1 and WP_028857402.1) or (WP_028855519.1 and WP_028855561.1 and WP_028857687.1) or (WP_028855559.1 and WP_028855561.1 and WP_028857686.1) or (WP_028855559.1 and WP_028855561.1 and WP_037028987.1) or (WP_028855561.1 and WP_028857402.1 and WP_028857686.1) or (WP_028855561.1 and WP_028857402.1 and WP_037028987.1) or (WP_028855561.1 and WP_028857686.1 and WP_028857687.1) or (WP_028855561.1 and WP_028857687.1 and WP_037028987.1) or (WP_028857686.1 and WP_051251606.1 and WP_051251944.1)

22. Formate transport in via proton symport
   Formate [extracellular space] + H+ [extracellular space] -> Formate [cytosol] + H+ [cytosol]
   Genes: WP_028857661.1

23. D-fructose transport via PEP:Pyr PTS
   Phosphoenolpyruvate [cytosol] + D-Fructose [extracellular space] -> D-Fructose 1-phosphate [cytosol] + Pyruvate [cytosol]
   Genes: WP_028855906.1 or WP_028856523.1 or (WP_028855860.1 and WP_028855906.1 and WP_028856570.1)

24. Fumarate reversible transport via symport
   Fumarate [extracellular space] + H+ [extracellular space] <-> Fumarate [cytosol] + H+ [cytosol]
   Genes: WP_028855126.1

25. D-galactose transport via ABC system, EC 3.6.3.17
   ATP [cytosol] + H2O [cytosol] + D-Galactose [extracellular space] -> ADP [cytosol] + D-Galactose [cytosol] + H+ [cytosol] + Phosphate [cytosol]
   Genes: WP_028856783.1 or (WP_028855909.1 and WP_028855910.1 and WP_028855911.1)

26. D-gluconate transport via proton symport, reversible
   D-Gluconate [extracellular space] + H+ [extracellular space] <-> D-Gluconate [cytosol] + H+ [cytosol]
   Genes: WP_028855111.1

27. D-glucose transport via PEP:Pyr PTS
   Phosphoenolpyruvate [cytosol] + D-Glucose [extracellular space] -> D-Glucose 6-phosphate [cytosol] + Pyruvate [cytosol]
   Genes: (WP_028857294.1 and WP_028857578.1) or (WP_028855860.1 and WP_028856570.1 and WP_028857294.1) or (WP_028856352.1 and WP_028857294.1 and WP_028857578.1) or (WP_028855860.1 and WP_028855861.1 and WP_028856526.1 and WP_028857578.1) or (WP_028855860.1 and WP_028855861.1 and WP_028856662.1 and WP_028857578.1)

28. L-glutamate transport via ABC system, EC 3.6.3.21
   ATP [cytosol] + H2O [cytosol] + L-Glutamate [extracellular space] -> ADP [cytosol] + L-Glutamate [cytosol] + H+ [cytosol] + Phosphate [cytosol]
   Genes: WP_028856479.1 and WP_028856480.1

29. L glutamate transport via proton symport  reversible
   L-Glutamate [extracellular space] + H+ [extracellular space] <-> L-Glutamate [cytosol] + H+ [cytosol]
   Genes: WP_028856280.1 or WP_028857426.1 or WP_028857428.1 or WP_028857599.1

30. Na+/glutamate symport
   L-Glutamate [extracellular space] + Sodium [extracellular space] -> L-Glutamate [cytosol] + Sodium [cytosol]
   Genes: WP_028855245.1 or WP_028856280.1 or WP_028857426.1

31. Glycerol 3 phosphate transport in via proton symport
   Glycerol 3-phosphate [extracellular space] + H+ [extracellular space] -> Glycerol 3-phosphate [cytosol] + H+ [cytosol]
   Genes: WP_051251563.1

32. Glycine betaine transport via proton symport, reversible
   Glycine betaine [extracellular space] + H+ [extracellular space] <-> Glycine betaine [cytosol] + H+ [cytosol]
   Genes: WP_037030121.1 or WP_051251653.1 or WP_084140857.1

33. Hexadecanoate transport via proton symport
   H+ [extracellular space] + Hexadecanoate (n-C16:0) [extracellular space] -> H+ [cytosol] + Hexadecanoate (n-C16:0) [cytosol]
   Genes: WP_028855298.1

34. Hexadecanoate transport via proton symport
   H+ [periplasm] + Hexadecanoate (n-C16:0) [periplasm] -> H+ [cytosol] + Hexadecanoate (n-C16:0) [cytosol]
   Genes: WP_028855298.1

35. L histidine reversible transport via proton symport
   H+ [extracellular space] + L-Histidine [extracellular space] <-> H+ [cytosol] + L-Histidine [cytosol]

36. L isoleucine reversible transport via proton symport
   H+ [extracellular space] + L-Isoleucine [extracellular space] <-> H+ [cytosol] + L-Isoleucine [cytosol]
   Genes: WP_037029353.1

37. Inositol transport in via proton symport
   H+ [extracellular space] + Myo-Inositol [extracellular space] <-> H+ [cytosol] + Myo-Inositol [cytosol]

38. Lactose transport via PEP:Pyr PTS
   Phosphoenolpyruvate [cytosol] + Lactose [extracellular space] -> Pyruvate [cytosol] + Lactose-6-phosphate [cytosol]

39. L leucine reversible transport via proton symport
   H+ [extracellular space] + L-Leucine [extracellular space] <-> H+ [cytosol] + L-Leucine [cytosol]
   Genes: WP_037029353.1

40. Malate HNa lactate antiporter
   L-Lactate [cytosol] + Sodium [cytosol] + 2 H+ [extracellular space] + L-Malate [extracellular space] -> 2 H+ [cytosol] + L-Malate [cytosol] + L-Lactate [extracellular space] + Sodium [extracellular space]
   Genes: WP_028855376.1

41. L malate reversible transport via proton symport
   H+ [extracellular space] + L-Malate [extracellular space] <-> H+ [cytosol] + L-Malate [cytosol]
   Genes: WP_028855126.1

42. Namalate symporter
   L-Malate [extracellular space] + Sodium [extracellular space] -> L-Malate [cytosol] + Sodium [cytosol]
   Genes: WP_028856666.1

43. MALTHPabc
   ATP [cytosol] + H2O [cytosol] + Maltoheptaose [extracellular space] -> ADP [cytosol] + H+ [cytosol] + Maltoheptaose [cytosol] + Phosphate [cytosol]

44. D-mannose transport via PEP:Pyr PTS
   Phosphoenolpyruvate [cytosol] + D-Mannose [extracellular space] -> D-Mannose 6-phosphate [cytosol] + Pyruvate [cytosol]
   Genes: WP_028856523.1 or (WP_028855860.1 and WP_028856523.1 and WP_028856570.1)

45. L-methionine transport via ABC system
   ATP [cytosol] + H2O [cytosol] + L-Methionine [extracellular space] -> ADP [cytosol] + H+ [cytosol] + L-Methionine [cytosol] + Phosphate [cytosol]
   Genes: WP_028855151.1 and WP_028855153.1 and WP_037029074.1

46. Magnesium transport in/out via permease (no H+)
   Magnesium [extracellular space] -> Magnesium [cytosol]
   Genes: WP_028855357.1 or WP_028856243.1

47. Methanesulfonate transport via ABC system
   ATP [cytosol] + H2O [cytosol] + Methanesulfonate [extracellular space] -> ADP [cytosol] + H+ [cytosol] + Methanesulfonate [cytosol] + Phosphate [cytosol]
   Genes: WP_028856070.1 and WP_028856362.1 and WP_028856364.1

48. Sodium proton antiporter (H:NA is 2)
   Sodium [cytosol] + 2 H+ [extracellular space] -> 2 H+ [cytosol] + Sodium [extracellular space]
   Genes: WP_028857652.1

49. Nickel transport via ABC system, EC 3.6.3.24
   ATP [cytosol] + H2O [cytosol] + Nickel [extracellular space] -> ADP [cytosol] + H+ [cytosol] + Nickel [cytosol] + Phosphate [cytosol]

50. Nitrite transport in via proton symport, reversible
   H+ [extracellular space] + Nitrite [extracellular space] <-> H+ [cytosol] + Nitrite [cytosol]
   Genes: WP_028857382.1

51. O-antigen unit (O5) translocase
   H+ [periplasm] + Undecaprenyl diphosphate galactose-rhamnose-mannose-abequose-acetyl [cytosol] -> H+ [cytosol] + Undecaprenyl diphosphate galactose-rhamnose-mannose-abequose-acetyl [periplasm]

52. O-antigen unit (O5) translocase
   Undecaprenyl diphosphate galactose-rhamnose-mannose-abequose-acetyl [periplasm] -> Undecaprenyl diphosphate galactose-rhamnose-mannose-abequose-acetyl [extracellular space]

53. Octadecanoate transport via proton symport
   H+ [extracellular space] + Octadecanoate (n-C18:0) [extracellular space] -> H+ [cytosol] + Octadecanoate (n-C18:0) [cytosol]
   Genes: WP_028855298.1

54. Octadecanoate transport via proton symport
   H+ [periplasm] + Octadecanoate (n-C18:0) [periplasm] -> H+ [cytosol] + Octadecanoate (n-C18:0) [cytosol]

55. Octadecenoate transport via proton symport
   H+ [periplasm] + Octadecenoate (n-C18:1) [periplasm] -> H+ [cytosol] + Octadecenoate (n-C18:1) [cytosol]

56. Phosphate transport via ABC system, EC 3.6.3.27
   ATP [cytosol] + H2O [cytosol] + Phosphate [extracellular space] -> ADP [cytosol] + H+ [cytosol] + 2 Phosphate [cytosol]
   Genes: WP_028857109.1 or (WP_028857109.1 and WP_028857110.1 and WP_028857112.1 and WP_051251792.1)

57. Phosphate transport in/out via three Na+ symporter
   3 Sodium [extracellular space] + Phosphate [extracellular space] -> 3 Sodium [cytosol] + Phosphate [cytosol]
   Genes: WP_028857608.1

58. O Phospho L serine transport in via proton symport
   H+ [extracellular space] + O-Phospho-L-serine [extracellular space] <-> H+ [cytosol] + O-Phospho-L-serine [cytosol]

59. Putrescine transport via ABC system, EC 3.6.3.31
   ATP [cytosol] + H2O [cytosol] + Putrescine [extracellular space] -> ADP [cytosol] + H+ [cytosol] + Phosphate [cytosol] + Putrescine [cytosol]
   Genes: WP_028856597.1 and WP_028856598.1 and WP_028856599.1 and WP_028856600.1

60. D-ribose transport via ABC system, EC 3.6.3.17
   ATP [cytosol] + H2O [cytosol] + D-Ribose [extracellular space] -> ADP [cytosol] + H+ [cytosol] + Phosphate [cytosol] + D-Ribose [cytosol]
   Genes: (WP_028856783.1 and WP_037029861.1 and WP_051251760.1) or (WP_028855162.1 and WP_028855163.1 and WP_028855165.1 and WP_051251569.1)

61. Ferredoxin:NAD oxidoreductase ( 2 protons traslocation)
   3 H+ [cytosol] + NAD+ [cytosol] + Ferredoxin (reduced form 4:2) [cytosol] -> NADH [cytosol] + 2 H+ [extracellular space] + Ferredoxin (oxidized form 4:2) [cytosol]
   Genes: WP_028856740.1 and WP_028856741.1 and WP_028856742.1 and WP_028856744.1 and WP_037029374.1 and WP_084140880.1

62. Sulfate transport in via proton symport
   H+ [extracellular space] + Sulfate [extracellular space] -> H+ [cytosol] + Sulfate [cytosol]
   Genes: WP_028857511.1 or WP_028857544.1

63. Spermidine transport via ABC system, EC 3.6.3.31
   ATP [cytosol] + H2O [cytosol] + Spermidine [extracellular space] -> ADP [cytosol] + H+ [cytosol] + Phosphate [cytosol] + Spermidine [cytosol]
   Genes: WP_028856597.1 and WP_028856598.1 and WP_028856599.1 and WP_028856600.1

64. Sulfur diffusion
   Sulfur [extracellular space] <-> Sulfur [cytosol]
   Genes: none (spontaneous)

65. Trehalose transport via PEP:Pyr PTS, EC 2.7.1.69
   Phosphoenolpyruvate [cytosol] + Trehalose [extracellular space] -> Pyruvate [cytosol] + Alpha,alpha'-Trehalose 6-phosphate [cytosol]
   Genes: WP_028855860.1 and WP_028855861.1 and WP_028856357.1 and WP_028857578.1

66. Tetradecanoate transport via proton symport
   H+ [extracellular space] + Tetradecanoate (n-C14:0) [extracellular space] -> H+ [cytosol] + Tetradecanoate (n-C14:0) [cytosol]
   Genes: WP_028855298.1

67. Tetradecanoate transport via proton symport
   H+ [periplasm] + Tetradecanoate (n-C14:0) [periplasm] -> H+ [cytosol] + Tetradecanoate (n-C14:0) [cytosol]

68. L valine reversible transport via proton symport
   H+ [extracellular space] + L-Valine [extracellular space] <-> H+ [cytosol] + L-Valine [cytosol]
   Genes: WP_037029353.1

69. Xanthine transport in via proton symport
   H+ [extracellular space] + Xanthine [extracellular space] -> H+ [cytosol] + Xanthine [cytosol]
   Genes: WP_028855924.1

70. Zinc transport out via antiport
   Zinc [cytosol] + H+ [extracellular space] + Potassium [extracellular space] -> H+ [cytosol] + Potassium [cytosol] + Zinc [extracellular space]
   Genes: WP_051251876.1

71. Cobalt transport via ABC system
   ATP [cytosol] + H2O [cytosol] + Co2+ [extracellular space] -> ADP [cytosol] + Co2+ [cytosol] + H+ [cytosol] + Phosphate [cytosol]
   Genes: (WP_028856750.1 and WP_037029376.1) or (WP_028857072.1 and WP_028857073.1)

72. Cobalt (Co+2) transport via diffusion (extracellular to cytoplasm)
   Co2+ [cytosol] <-> Co2+ [extracellular space]

Genes: WP_028855860.1, WP_028855861.1, WP_084140796.1, WP_028856662.1, WP_028857578.1, WP_028856176.1, WP_028856178.1, WP_037029271.1, WP_028857428.1, WP_028855790.1, WP_051251876.1, WP_028856750.1, WP_037029376.1, WP_028857072.1, WP_028857073.1, WP_084140833.1, WP_028856501.1, WP_051251629.1, WP_051251634.1, WP_051251646.1, WP_028856466.1, WP_028856546.1, WP_028856547.1, WP_028856548.1, WP_028856792.1, WP_028856070.1, WP_028856362.1, WP_028856364.1, WP_028855352.1, WP_028855435.1, WP_028855351.1, WP_028855519.1, WP_028855559.1, WP_028855561.1, WP_028857402.1, WP_028857687.1, WP_028857686.1, WP_037028987.1, WP_051251606.1, WP_051251944.1, WP_028857661.1, WP_028855906.1, WP_028856523.1, WP_028856570.1, WP_028855126.1, WP_028856783.1, WP_028855909.1, WP_028855910.1, WP_028855911.1, WP_028855111.1, WP_028857294.1, WP_028856352.1, WP_028856526.1, WP_028856479.1, WP_028856480.1, WP_028856280.1, WP_028857426.1, WP_028857599.1, WP_028855245.1, WP_051251563.1, WP_037030121.1, WP_051251653.1, WP_084140857.1, WP_028855298.1, WP_037029353.1, WP_028855376.1, WP_028856666.1, WP_028855151.1, WP_028855153.1, WP_037029074.1, WP_028855357.1, WP_028856243.1, WP_028857652.1, WP_028857382.1, WP_028857109.1, WP_028857110.1, WP_028857112.1, WP_051251792.1, WP_028857608.1, WP_028856597.1, WP_028856598.1, WP_028856599.1, WP_028856600.1, WP_037029861.1, WP_051251760.1, WP_028855162.1, WP_028855163.1, WP_028855165.1, WP_051251569.1, WP_028856740.1, WP_028856741.1, WP_028856742.1, WP_028856744.1, WP_037029374.1, WP_084140880.1, WP_028857511.1, WP_028857544.1, WP_028856357.1, WP_028855924.1